EMBL GEMs Pacificibacter marinus DSM 25228: Arginine and proline metabolism
Organism: Pacificibacter marinus DSM 25228
31 reactions and 29 genes.
The model file names no subsystems; reactions are grouped by the subsystem or pathway that their identifiers have in BiGG, VMH, KEGG or MetaCyc, so a group may be only a fragment of its pathway.

1. Acetylornithine deacetylase, EC 3.5.1.16
   N2-Acetyl-L-ornithine + H2O => Acetate + Ornithine  (cytosol)
   Genes: WP_085847818.1

2. Ornithine carbamoyltransferase, EC 2.1.3.3
   Carbamoyl phosphate + Ornithine <=> L-Citrulline + H+ + Phosphate  (cytosol)
   Genes: WP_085847092.1 or WP_085849543.1

3. Argininosuccinate synthase, EC 6.3.4.5
   L-Aspartate + ATP + L-Citrulline => AMP + N(omega)-(L-Arginino)succinate + H+ + Diphosphate  (cytosol)
   Genes: WP_085849743.1

4. Argininosuccinate lyase, EC 4.3.2.1
   N(omega)-(L-Arginino)succinate <=> L-Arginine + Fumarate  (cytosol)
   Genes: WP_085850408.1

5. L Arginine pyruvate transaminase, EC 2.6.1.84
   L-Arginine + Pyruvate <=> L-Alanine + 2-Oxoarginine  (cytosol)

6. Oxoarginine decarboxylase, EC 4.1.1.75
   H+ + 2-Oxoarginine => CO2 + 4-Guanidinobutanal  (cytosol)
   Genes: WP_085850495.1

7. 4 Guanidinobutanoate, EC 1.2.1.54
   H2O + NAD+ + 4-Guanidinobutanal => 2 H+ + NADH + 4 Guanidinobutanoate  (cytosol)
   Genes: WP_085846954.1

8. 4-Guanidinobutanoate amidinohydrolase, EC 3.5.3.7
   H2O + 4 Guanidinobutanoate => 4-Aminobutanoate + Urea  (cytosol)

9. 4-aminobutyrate transaminase, EC 2.6.1.19
   4-Aminobutanoate + 2-Oxoglutarate => L-Glutamate + Succinic semialdehyde  (cytosol)
   Genes: WP_085847091.1

10. N-acetylglutamate synthase, EC 2.3.1.1
   Acetyl-CoA + L-Glutamate => N-Acetyl-L-glutamate + CoA + H+  (cytosol)
   Genes: WP_085849767.1

11. Acetylglutamate kinase, EC 2.7.2.8
   N-Acetyl-L-glutamate + ATP => N-Acetyl-L-glutamyl 5-phosphate + ADP  (cytosol)
   Genes: WP_085848268.1

12. N-acetyl-g-glutamyl-phosphate reductase, EC 1.2.1.38
   N-Acetyl-L-glutamate 5-semialdehyde + NADP+ + Phosphate <=> N-Acetyl-L-glutamyl 5-phosphate + H+ + NADPH  (cytosol)

13. Acetylornithine transaminase, EC 2.6.1.11
   N2-Acetyl-L-ornithine + 2-Oxoglutarate <=> N-Acetyl-L-glutamate 5-semialdehyde + L-Glutamate  (cytosol)
   Genes: WP_085847091.1

14. N-acetylornithine deacetylase
   N-Acetyl-L-glutamate 5-semialdehyde + H2O => Acetate + L-Glutamate 5-semialdehyde  (cytosol)
   Genes: WP_085847818.1

15. L-glutamate 5-semialdehyde dehydratase (spontaneous)
   L-Glutamate 5-semialdehyde => 1-Pyrroline-5-carboxylate + H+ + H2O  (cytosol)
   Genes: none (spontaneous)

16. 1-pyrroline-5-carboxylate dehydrogenase, EC 1.5.1.12
   1-Pyrroline-5-carboxylate + 2 H2O + NAD+ => L-Glutamate + H+ + NADH  (cytosol)
   Genes: WP_085850359.1

17. Glutamate 5-kinase, EC 2.7.2.11
   ATP + L-Glutamate => ADP + L-Glutamate 5-phosphate  (cytosol)
   Genes: WP_085849914.1 or WP_085850637.1

18. Glutamate-5-semialdehyde dehydrogenase, EC 1.2.1.41
   L-Glutamate 5-phosphate + H+ + NADPH => L-Glutamate 5-semialdehyde + NADP+ + Phosphate  (cytosol)
   Genes: WP_085849913.1 or WP_085850636.1

19. Pyrroline-5-carboxylate reductase, EC 1.5.1.2
   1-Pyrroline-5-carboxylate + 2 H+ + NADPH => NADP+ + L-Proline  (cytosol)
   Genes: WP_085847062.1

20. Proline dehydrogenase, EC 1.5.99.8
   FAD + L-Proline => 1-Pyrroline-5-carboxylate + FADH2 + H+  (cytosol)
   Genes: WP_085850359.1

21. Gamma-hydroxybutyrate dehydrogenase (NADH), EC 1.1.1.61
   H+ + NADH + Succinic semialdehyde <=> Gamma-hydroxybutyrate + NAD+  (cytosol)
   Genes: WP_085850707.1

22. Succinate-semialdehyde dehydrogenase (NAD), EC 1.2.1.24
   H2O + NAD+ + Succinic semialdehyde => 2 H+ + NADH + Succinate  (cytosol)
   Genes: WP_085849562.1 or WP_085850035.1 or WP_085850723.1

23. Succinate-semialdehyde dehydrogenase (NADP), EC 1.2.1.79
   H2O + NADP+ + Succinic semialdehyde => 2 H+ + NADPH + Succinate  (cytosol)
   Genes: WP_085849562.1 or WP_085850035.1

24. Ornithine cyclodeaminase, EC 4.3.1.12
   Ornithine => Ammonium + L-Proline  (cytosol)
   Genes: WP_085847718.1

25. Ornithine Decarboxylase, EC 4.1.1.17
   H+ + Ornithine => CO2 + Putrescine  (cytosol)
   Genes: WP_085849424.1

26. Putrescine Transaminase, EC 2.6.1.82
   2-Oxoglutarate + Putrescine => 4-Aminobutanal + L-Glutamate  (cytosol)

27. Aminobutyraldehyde dehydrogenase, EC 1.2.1.3
   4-Aminobutanal + H2O + NAD+ => 4-Aminobutanoate + 2 H+ + NADH  (cytosol)
   Genes: WP_085850006.1

28. Ornithine transaminase, EC 2.6.1.13
   2-Oxoglutarate + Ornithine => L-Glutamate + L-Glutamate 5-semialdehyde  (cytosol)
   Genes: WP_085847091.1

29. Agmatinase, EC 3.5.3.11
   Agmatine + H2O => Putrescine + Urea  (cytosol)
   Genes: WP_085846961.1

30. Aminopeptidase (pro-gly)
   H2O + L-Prolinylglycine => Glycine + L-Proline  (cytosol)
   Genes: WP_085847966.1 or WP_085848087.1 or WP_085849323.1

31. Carbamoyl-phosphate synthase (glutamine-hydrolysing), EC 6.3.5.5
   2 ATP + L-Glutamine + H2O + Bicarbonate => 2 ADP + Carbamoyl phosphate + L-Glutamate + 2 H+ + Phosphate  (cytosol)
   Genes: WP_085847543.1 or WP_085849005.1 or (WP_085847543.1 and WP_085849005.1)

Genes: WP_085847091.1, WP_085850006.1, WP_085848268.1, WP_085849767.1, WP_085847818.1, WP_085846961.1, WP_085847966.1, WP_085848087.1, WP_085849323.1, WP_085850408.1, WP_085849743.1, WP_085847543.1, WP_085849005.1, WP_085849913.1, WP_085850636.1, WP_085846954.1, WP_085850707.1, WP_085849914.1, WP_085850637.1, WP_085850495.1, WP_085847092.1, WP_085849543.1, WP_085847718.1, WP_085849424.1, WP_085850359.1, WP_085847062.1, WP_085849562.1, WP_085850035.1, WP_085850723.1